Pathway: Phenylalanine, tyrosine and tryptophan biosynthesis - Rhincodon typus (whale shark)
KEGG pathway rtp00400
Organism: Rhincodon typus (whale shark) (Eukaryotes > Animals > other Vertebrates > Cartilaginous fishes)
Derived from the reference map by orthology, which does not show that the pathway is active here.
Class: Metabolism > Amino acid metabolism

Reactions
* Phenylpyruvate <=> L-Phenylalanine. L-Phenylalanine + 2-Oxoglutarate <=> Phenylpyruvate + L-Glutamate (R00694, EC 2.6.1.1, 2.6.1.5). Catalysed by tyrosine aminotransferase: tat (109916510); aspartate aminotransferase, cytoplasmic: got1 (109922767); aspartate aminotransferase, mitochondrial: 109920850.
* 3-(4-Hydroxyphenyl)pyruvate <=> L-Tyrosine. L-Tyrosine + 2-Oxoglutarate <=> 3-(4-Hydroxyphenyl)pyruvate + L-Glutamate (R00734, EC 2.6.1.1, 2.6.1.5). Catalysed by tyrosine aminotransferase: tat; aspartate aminotransferase, cytoplasmic: got1; aspartate aminotransferase, mitochondrial: 109920850.
* L-Phenylalanine => L-Tyrosine. Tetrahydrobiopterin + L-Phenylalanine + Oxygen <=> Dihydrobiopterin + L-Tyrosine + H2O (R01795, EC 1.14.16.1). Catalysed by phenylalanine-4-hydroxylase: pah (109914148).
